Pectin metabolism in Amborella trichopoda

Organism: Amborella trichopoda. PlantSEED functional roles with their genes and reactions; genes were assigned by protein similarity to curated Arabidopsis enzymes.

Polygalacturonate 4-alpha-galacturonosyltransferase (EC 2.4.1.43)
  genes: evm_27.model.AmTr_v1.0_scaffold00068.107, evm_27.model.AmTr_v1.0_scaffold00077.234, evm_27.model.AmTr_v1.0_scaffold00110.21, evm_27.model.AmTr_v1.0_scaffold00002.504, evm_27.model.AmTr_v1.0_scaffold00061.102, evm_27.model.AmTr_v1.0_scaffold00001.189, evm_27.model.AmTr_v1.0_scaffold00007.25, evm_27.model.AmTr_v1.0_scaffold00135.64, evm_27.model.AmTr_v1.0_scaffold00003.402, evm_27.model.AmTr_v1.0_scaffold00115.11
  UDP => UDPgalacturonate
Polygalacturonase (EC 3.2.1.15)
  genes: evm_27.model.AmTr_v1.0_scaffold00102.72, evm_27.model.AmTr_v1.0_scaffold03255.1, evm_27.model.AmTr_v1.0_scaffold02229.1, evm_27.model.AmTr_v1.0_scaffold00103.74, evm_27.model.AmTr_v1.0_scaffold00019.413, evm_27.model.AmTr_v1.0_scaffold00104.2
  H2O <=> 1-4-alpha-D-galacturonosyl
Pectinesterase (EC 3.1.1.11)
  genes: evm_27.model.AmTr_v1.0_scaffold00106.62, evm_27.model.AmTr_v1.0_scaffold00028.19, evm_27.model.AmTr_v1.0_scaffold00042.38, evm_27.model.AmTr_v1.0_scaffold00129.20, evm_27.model.AmTr_v1.0_scaffold00129.47, evm_27.model.AmTr_v1.0_scaffold00038.158, evm_27.model.AmTr_v1.0_scaffold00038.159, evm_27.model.AmTr_v1.0_scaffold00010.545, evm_27.model.AmTr_v1.0_scaffold00129.45
  H2O + Methylesterified-homogalacturonan <=> H+ + Methanol + 1-4-alpha-D-galacturonosyl

Class: Cell wall

MetaCyc pathways covered: homogalacturonan biosynthesis; xylogalacturonan biosynthesis